Riboflavin biosynthesis in Maridesulfovibrio hydrothermalis AM13 = DSM 14728

Class: Cofactor biosynthesis. Proteins placed by automatic annotation (unreviewed entries).

Sub-pathway: 2-hydroxy-3-oxobutyl phosphate from D-ribulose 5-phosphate
Step 1 of 1: 3,4-dihydroxy-2-butanone-4-phosphate synthase (EC 4.1.99.12). Genes: ribB (DESAM_22405, L0REN5)
  D-ribulose 5-phosphate = (2S)-2-hydroxy-3-oxobutyl phosphate + formate + H(+) [RHEA:18457]
Step 1 of 1: 3,4-dihydroxy-2-butanone-4-phosphate synthase (EC 4.1.99.12); GTP cyclohydrolase II (EC 3.5.4.25). Genes: ribAB (DESAM_20250, L0RAF4)
  D-ribulose 5-phosphate = (2S)-2-hydroxy-3-oxobutyl phosphate + formate + H(+) [RHEA:18457]
  GTP + 4 H2O = 2,5-diamino-6-hydroxy-4-(5-phosphoribosylamino)-pyrimidine + formate + 2 phosphate + 3 H(+) [RHEA:23704]

Sub-pathway: 5-amino-6-(D-ribitylamino)uracil from GTP
Step 2 of 4: diaminohydroxyphosphoribosylaminopyrimidine deaminase (EC 3.5.4.26); 5-amino-6-(5-phosphoribosylamino)uracil reductase (EC 1.1.1.193). Genes: DESAM_20247 (L0R745)
  2,5-diamino-6-hydroxy-4-(5-phosphoribosylamino)-pyrimidine + H2O + H(+) = 5-amino-6-(5-phospho-D-ribosylamino)uracil + NH4(+) [RHEA:21868]
  5-amino-6-(5-phospho-D-ribitylamino)uracil + NADP(+) = 5-amino-6-(5-phospho-D-ribosylamino)uracil + NADPH + H(+) [RHEA:17845]

Sub-pathway: riboflavin from 2-hydroxy-3-oxobutyl phosphate and 5-amino-6-(D-ribitylamino)uracil
Step 1 of 2: 6,7-dimethyl-8-ribityllumazine synthase (EC 2.5.1.78). Genes: ribH (DESAM_20251, L0R8J3)
  (2S)-2-hydroxy-3-oxobutyl phosphate + 5-amino-6-(D-ribitylamino)uracil = 6,7-dimethyl-8-(1-D-ribityl)lumazine + phosphate + 2 H2O + H(+) [RHEA:26152]
